Clusters of the STRING functional association network
Organism: Alloalcanivorax xenomutans

ABC1 atypical kinase-like domain, and Sister chromatid cohesion: P40_08495, P40_08500, P40_08505, P40_10935, P40_13870, P40_18010
Mixed, incl. ATP-dependent protein folding chaperone, and HslUV protease complex: P40_11435, P40_11440, P40_11445, P40_12905, groEL, P40_16260, P40_16835, P40_18745, dnaK, P40_18755, P40_19395, hslU
Mostly uncharacterized, incl. TatD related DNase, and Fatty acid hydroxylase: P40_03775, P40_03780, P40_03785, P40_03790, P40_03795, P40_08645, P40_08650, P40_14510, P40_14515, P40_14520, P40_15680, P40_15695, P40_17810, P40_17815
Mixed, incl. SNARE associated Golgi protein, and Radical SAM superfamily: P40_03775, P40_03780, P40_03785, P40_14510, P40_14515, P40_14520
ATP-dependent protein folding chaperone, and Chaperone binding: P40_12905, groEL, P40_16260, P40_16835, P40_18745, dnaK, P40_18755
Mixed, incl. NAD(P)-binding Rossmann-like domain, and Hydrolase activity, acting on carbon-nitrogen (but not peptide) bonds: P40_16955, P40_16960, P40_16965, P40_16970, P40_16975, P40_16980
Mostly uncharacterized, incl. Putative ATP-dependant zinc protease, and Succinylglutamate desuccinylase / Aspartoacylase family: P40_00110, P40_00825, P40_02845, P40_02850, P40_02855, P40_02860, P40_06415, P40_06420, P40_06425, P40_06430, P40_06705, P40_06710, P40_06715, P40_06720, P40_06725, P40_06730, P40_06735, P40_06740, P40_06745, P40_10425, P40_11670, P40_11675, P40_11680, P40_11685, P40_11690, P40_11695, P40_11700, P40_11705, P40_11710, P40_14485, P40_15230, P40_15235, P40_15240, P40_15245, P40_15250, P40_15255
Mixed, incl. Putative ATP-dependant zinc protease, and Succinylglutamate desuccinylase / Aspartoacylase family: P40_00110, P40_00825, P40_02845, P40_02850, P40_02855, P40_02860, P40_06705, P40_06710, P40_06715, P40_06720, P40_06725, P40_06730, P40_06735, P40_06740, P40_06745, P40_15230, P40_15235, P40_15240, P40_15245, P40_15250, P40_15255
Mixed, incl. Putative ATP-dependant zinc protease, and Succinylglutamate desuccinylase / Aspartoacylase family: P40_00110, P40_00825, P40_02845, P40_02850, P40_02855, P40_02860, P40_15230, P40_15235, P40_15240, P40_15245, P40_15250, P40_15255
Succinylglutamate desuccinylase / Aspartoacylase family, and Putative ATP-dependant zinc protease: P40_00825, P40_15240, P40_15245, P40_15250, P40_15255
Putative ATP-dependant zinc protease, and Post-translational protein modification: P40_00110, P40_02845, P40_02850, P40_02855, P40_02860
Mixed, incl. NADH oxidation, and Papain-like cysteine protease AvrRpt2: P40_06725, P40_06730, P40_06735, P40_06740, P40_06745
Mostly uncharacterized, incl. Copper ion transport, and 5-3 exonuclease activity: P40_06415, P40_06420, P40_06425, P40_06430, P40_10425, P40_11670, P40_11675, P40_11680, P40_11685, P40_11690, P40_11695, P40_11700, P40_11705, P40_11710, P40_14485
Mixed, incl. Glycosyltransferase Family 4, and Aminoacyltransferase activity: P40_11670, P40_11675, P40_11680, P40_11685, P40_11690
Mixed, incl. 5-3 exonuclease activity, and Nucleotide excision repair: P40_06415, P40_06420, P40_06425, P40_06430, P40_10425, P40_14485
Mixed, incl. Symporter activity, and Ectoine biosynthetic process: P40_01795, P40_04175, P40_04180, P40_04185, P40_04190, P40_04195, P40_04200, P40_05155, P40_05805, P40_06860, P40_07430, P40_09700, P40_09705, P40_09710, P40_09715, P40_12840, P40_12845, P40_12850, P40_14500, P40_18780, P40_18785, P40_19410, P40_19415, P40_19425, P40_19430, P40_19435, P40_20930, P40_20965
Mixed, incl. Ectoine biosynthetic process, and Symport: P40_04175, P40_04180, P40_04185, P40_04190, P40_04195, P40_04200, P40_05155, P40_06860, P40_18780, P40_18785, P40_20965
Ectoine biosynthetic process, and Phytanoyl-CoA dioxygenase (PhyH): P40_04175, P40_04180, P40_04185, P40_04190, P40_20965
Symport, and Citrate transporter: P40_04195, P40_05155, P40_06860, P40_18780, P40_18785
Mixed, incl. Organic anion transmembrane transporter activity, and Arsenite transport: P40_01795, P40_09700, P40_09705, P40_09710, P40_09715, P40_19410, P40_19415, P40_19425, P40_19430, P40_19435, P40_20930
Mixed, incl. Arsenite transport, and Response to starvation: P40_01795, P40_09700, P40_09705, P40_09710, P40_09715, P40_20930
Mixed, incl. Intermembrane lipid transfer, and MAPEG family: P40_19410, P40_19415, P40_19425, P40_19430, P40_19435
Mostly uncharacterized, incl. Cell cycle, and DUF218 domain: P40_00795, P40_00800, P40_01960, P40_01965, P40_02640, P40_04290, P40_04295, P40_05150, P40_05255, P40_05260, P40_05270, P40_05275, P40_06045, P40_06050, P40_08300, P40_08750, P40_09025, P40_09030, P40_09035, P40_09040, P40_10940, P40_11265, P40_11270, P40_13345, P40_13350, P40_13765, P40_15150, P40_15155, P40_15705, P40_15710, P40_15715, P40_15720, P40_16695, P40_16700, P40_16705, P40_16710, P40_17730, P40_17735, P40_17740, P40_21140, P40_21155
Mostly uncharacterized, incl. Regulation of cell cycle, and Glyoxalase/Bleomycin resistance protein/Dioxygenase superfamily: P40_01960, P40_01965, P40_04290, P40_04295, P40_06045, P40_06050, P40_08750, P40_09025, P40_09030, P40_09035, P40_09040, P40_13345, P40_13350, P40_13765, P40_15150, P40_15155, P40_17730, P40_17735, P40_17740, P40_21140, P40_21155
Mixed, incl. Regulation of cell cycle, and Lipid-binding: P40_01960, P40_01965, P40_04290, P40_04295, P40_09025, P40_09030, P40_09035, P40_09040, P40_13345, P40_13350, P40_13765, P40_17730, P40_17735, P40_17740, P40_21140
Mixed, incl. Lipid-binding, and Lipid kinase activity: P40_04290, P40_04295, P40_13765, P40_17730, P40_17735
Mixed, incl. Regulation of cell cycle, and Isochorismatase activity: P40_01960, P40_01965, P40_09025, P40_09030, P40_09035, P40_09040, P40_21140
Mixed, incl. Surface antigen variable number repeat, and L-methylmalonyl-CoA metabolic process: P40_06050, P40_08750, P40_15150, P40_15155, P40_21155
Mostly uncharacterized, incl. DUF218 domain, and Thioesterase-like superfamily: P40_00795, P40_00800, P40_02640, P40_05150, P40_05255, P40_05260, P40_05270, P40_05275, P40_08300, P40_10940, P40_11265, P40_11270, P40_15705, P40_15710, P40_15715, P40_15720, P40_16695, P40_16700, P40_16705, P40_16710
Mixed, incl. DUF218 domain, and Thioesterase-like superfamily: P40_00795, P40_00800, P40_05150, P40_08300, P40_15705, P40_15710, P40_15715, P40_15720, P40_16695, P40_16700, P40_16705, P40_16710
Mixed, incl. SEC-C motif, and Long-chain fatty acid transporter activity: P40_00795, P40_00800, P40_16695, P40_16700, P40_16705, P40_16710
Mixed, incl. DUF218 domain, and Thioesterase-like superfamily: P40_05150, P40_08300, P40_15705, P40_15710, P40_15715, P40_15720
Mixed, incl. AAA domain, and Metalloexopeptidase activity: P40_05255, P40_05260, P40_05270, P40_05275, P40_10940
Mixed, incl. Oxidative phosphorylation, and Heme: P40_01165, P40_01170, P40_03595, P40_03600, P40_04720, P40_04725, P40_04730, P40_04735, P40_04740, P40_04745, P40_05235, P40_05240, P40_05245, P40_05285, P40_05355, P40_05360, P40_05365, P40_05370, P40_05385, P40_05390, P40_05395, P40_05400, P40_06455, P40_08815, P40_09070, P40_10980, P40_10985, P40_10995, P40_11000, P40_11005, P40_11010, P40_11015, P40_11020, P40_11025, P40_11030, P40_11035, P40_11045, P40_11050, P40_11835, P40_12675, P40_12690, P40_14190, P40_14195, P40_14200, P40_14205, P40_14995, P40_15000, P40_16495, P40_16555, P40_16560, P40_16565, P40_18540, P40_19615, P40_19625, P40_20200, P40_20400, P40_20865, P40_20870, P40_21650
Mixed, incl. Oxidative phosphorylation, and Cytochrome C oxidase, cbb3-type, subunit III: P40_01165, P40_01170, P40_04720, P40_04725, P40_04730, P40_04735, P40_04740, P40_04745, P40_05235, P40_05240, P40_05245, P40_05355, P40_05360, P40_05365, P40_05370, P40_05385, P40_05390, P40_05395, P40_05400, P40_06455, P40_08815, P40_11835, P40_12690, P40_14190, P40_14195, P40_14200, P40_14205, P40_14995, P40_15000, P40_16555, P40_16560, P40_16565, P40_18540, P40_20200, P40_20400, P40_20865, P40_20870, P40_21650
Mixed, incl. Oxidative phosphorylation, and SURF1 family: P40_01165, P40_01170, P40_04720, P40_04725, P40_04730, P40_04735, P40_04740, P40_04745, P40_05235, P40_05240, P40_05245, P40_05355, P40_05360, P40_05365, P40_05370, P40_05385, P40_05390, P40_05395, P40_05400, P40_06455, P40_11835, P40_12690, P40_14190, P40_14195, P40_14200, P40_14205, P40_14995, P40_15000, P40_16555, P40_16560, P40_16565, P40_18540
Mixed, incl. Oxidoreduction-driven active transmembrane transporter activity, and SURF1 family: P40_01165, P40_01170, P40_04720, P40_04725, P40_04730, P40_04735, P40_04740, P40_04745, P40_05235, P40_05240, P40_05245, P40_05355, P40_05360, P40_05365, P40_05370, P40_05385, P40_05390, P40_05395, P40_05400, P40_06455, P40_11835, P40_12690, P40_16555, P40_16560, P40_16565, P40_18540
Mixed, incl. Oxidoreduction-driven active transmembrane transporter activity, and SURF1 family: P40_01165, P40_01170, P40_04720, P40_04725, P40_04730, P40_04735, P40_04740, P40_04745, P40_05355, P40_05360, P40_05365, P40_05370, P40_05385, P40_05390, P40_05395, P40_05400, P40_11835, P40_16555, P40_16560, P40_16565, P40_18540
Oxidoreduction-driven active transmembrane transporter activity, and Peptidase M16 inactive domain: P40_01165, P40_01170, P40_04720, P40_04725, P40_04730, P40_04735, P40_04740, P40_04745, P40_05385, P40_05395, P40_05400, P40_11835, P40_16555, P40_16560, P40_16565, P40_18540
Oxidoreduction-driven active transmembrane transporter activity: P40_05385, P40_05395, P40_05400, P40_16555, P40_16560, P40_16565
